Pathway: RIG-I-like receptor signaling pathway - Carettochelys insculpta (pitted-shelled turtle)
KEGG pathway ciz04622
Organism: Carettochelys insculpta (pitted-shelled turtle) (Eukaryotes > Animals > Reptiles > Testudines)
Projected from a reference pathway through KEGG orthologs, so not all of it need apply to this organism.
Only part of this genome's gene assignments is listed here.
Class: Organismal Systems > Immune system

Interactions and regulation (reference wiring, genes placed by orthology)
  Key: -> activation, -| inhibition, => induced expression, =| repressed expression, --- binding, -+- dissociation, ..> indirect effect, -/- lost interaction, ... state change.
  TRIM25/142023507 [TRIM25] -> RIGI (ubiquitination)
  CYLD/142004736 [CYLD]/142009087 [CYLD] -| RIGI
  ISG15 --- RIGI
  the complex of ATG5 + ATG12 --- RIGI
  DDX3X --- TBK1
  PIN1 --- IRF3
  IRF3 => 142013060 [IFNA] group (142013060 [IFNA], 142013063 [IFNA], 142013064 [IFNA], 142013065 [IFNA])
  ADAR -| RNA
  DHX58 -| RIGI
  DHX58 -> IFIH1
  TKFC -| IFIH1
  TRADD --- TRAF3; TANK; the complex of FADD + 142009539 [RIPK1]
  TRAF3 --- TANK
  OTUD5 -| TRAF3
  the complex of TANK + AZI2 + TBKBP1 -> IKBKG
  the complex of IKBKE + TBK1 + IKBKG -> IRF3; IRF7 (phosphorylation)
  IRF7 => 142013060 [IFNA] group
  TRAF2 -> MAP3K7
  MAP3K7 -> NFKB1/RELA; MAPK13 group (MAPK13, MAPK14, MAPK11, MAPK12) (indirect effect)
  NFKB1/RELA => 142013060 [IFNA] group; TNF; IL12A/IL12B
  FADD -> the complex of CASP8 + 142017058 [CASP10]
  the complex of CASP8 + 142017058 [CASP10] -> the complex of 142015986 [IKBKA] + IKBKB + IKBKG (indirect effect)
  IKBKB phosphorylates NFKBIB/NFKBIA
  NFKBIB/NFKBIA -+- NFKB1/RELA
  TRAF6 -> MAP3K1
  MAP3K1 -> NFKB1/RELA; MAPK10/MAPK8/MAPK9; MAPK13 group (indirect effect)

Genes
  TKFC (142014839): (RefSeq) triokinase\/FMN cyclase [K00863; EC 2.7.1.28, 2.7.1.29, 4.6.1.15]
  FADD (142015428): FAS-associated death domain protein [K02373]
  NFKB1 (142012757): nuclear factor NF-kappa-B p105 subunit [K02580]
  NFKBIB (142025188): NF-kappa-B inhibitor beta [K02581]
  142009539: receptor-interacting serine\/threonine-protein kinase 1-like isoform X1 [K02861; EC 2.7.11.1]
  TNF (142025151): tumor necrosis factor superfamily, member 2 [K03156]
  TRADD (142020797): tumor necrosis factor receptor type 1-associated DEATH domain protein [K03171]
  TRAF2 (142024078): (RefSeq) TNF receptor-associated factor 2 isoform X1 [K03173; EC 2.3.2.27]
  TRAF3 (142014232): TNF receptor-associated factor 3 [K03174]
  TRAF6 (142014630): TNF receptor-associated factor 6 isoform X1 [K03175; EC 2.3.2.27]
  CASP8 (142016660): (RefSeq) caspase-8 isoform X1 [K04398; EC 3.4.22.61]
  142017058: caspase-10-like isoform X1 [K04400; EC 3.4.22.63]
  MAP3K1 (142013755): mitogen-activated protein kinase kinase kinase 1 [K04416; EC 2.7.11.25]
  MAP3K7 (142011432): (RefSeq) mitogen-activated protein kinase kinase kinase 7 isoform X1 [K04427; EC 2.7.11.25]
  MAPK10 (142012158): (RefSeq) mitogen-activated protein kinase 10 isoform X1 [K04440; EC 2.7.11.24]
  MAPK8 (142015932): (RefSeq) mitogen-activated protein kinase 8 isoform X1 [K04440; EC 2.7.11.24]
  MAPK9 (142021321): (RefSeq) mitogen-activated protein kinase 9 isoform X1 [K04440; EC 2.7.11.24]
  MAPK13 (142002000): (RefSeq) mitogen-activated protein kinase 13 [K04441; EC 2.7.11.24]
  MAPK14 (142002001): (RefSeq) mitogen-activated protein kinase 14 isoform X1 [K04441; EC 2.7.11.24]
  MAPK11 (142023900): (RefSeq) mitogen-activated protein kinase 11 isoform X1 [K04441; EC 2.7.11.24]
  MAPK12 (142023913): (RefSeq) mitogen-activated protein kinase 12 isoform X1 [K04441; EC 2.7.11.24]
  142015986: inhibitor of nuclear factor kappa-B kinase subunit alpha-like isoform X1 [K04467; EC 2.7.11.10]
  NFKBIA (142014371): NF-kappa-B inhibitor alpha [K04734]
  RELA (142019277): transcription factor p65 [K04735]
  IL12A (142018694): interleukin 12A [K05406]
  TBK1 (142023064): (RefSeq) serine\/threonine-protein kinase TBK1 [K05410; EC 2.7.11.10]
  IRF3 (142024271): interferon regulatory factor 3 [K05411]
  142013060: interferon beta-like [K05414]
  142013063: interferon beta-like [K05414]
  142013064: interferon beta-like [K05414]
  142013065: interferon beta-like [K05414]
  IL12B (142021295): interleukin 12B [K05425]
  IKBKB (142004250): (RefSeq) inhibitor of nuclear factor kappa-B kinase subunit beta isoform X1 [K07209; EC 2.7.11.10]
  IKBKG (142024527): inhibitor of nuclear factor kappa-B kinase subunit gamma [K07210]
  IKBKE (142001781): (RefSeq) inhibitor of nuclear factor kappa-B kinase subunit epsilon isoform X1 [K07211; EC 2.7.11.10]
  ATG12 (142013594): ubiquitin-like protein ATG12 [K08336]
  ATG5 (142011408): autophagy-related protein 5 [K08339]
  142004736: ubiquitin carboxyl-terminal hydrolase CYLD-like isoform X1 [K08601; EC 3.4.19.12]
  142009087: ubiquitin carboxyl-terminal hydrolase CYLD-like [K08601; EC 3.4.19.12]
  CYLD (142020742): (RefSeq) ubiquitin carboxyl-terminal hydrolase CYLD isoform X1 [K08601; EC 3.4.19.12]
  IRF7 (142014782): interferon regulatory factor 7 [K09447]
  PIN1 (142003313): (RefSeq) peptidyl-prolyl cis-trans isomerase NIMA-interacting 1 [K09578; EC 5.2.1.8]
  142023507: E3 ubiquitin\/ISG15 ligase TRIM25-like [K10652; EC 2.3.2.27]
  TRIM25 (142023533): (RefSeq) E3 ubiquitin\/ISG15 ligase TRIM25 isoform X1 [K10652; EC 2.3.2.27]
  DDX3X (142013545): (RefSeq) ATP-dependent RNA helicase DDX3X isoform X1 [K11594; EC 5.6.2.7]
  ISG15 (142022740): ubiquitin cross-reactive protein [K12159]
  RIGI (142013385): (RefSeq) antiviral innate immune response receptor RIG-I isoform X1 [K12646; EC 5.6.2.6]
  IFIH1 (142016657): (RefSeq) interferon-induced helicase C domain-containing protein 1 [K12647; EC 5.6.2.6]
  DHX58 (142002658): (RefSeq) ATP-dependent RNA helicase DHX58 isoform X1 [K12649; EC 5.6.2.6]
  TANK (142016785): TRAF family member-associated NF-kappa-B activator [K12650]
  AZI2 (142007873): 5-azacytidine-induced protein 2 [K12651]
  TBKBP1 (142002669): TANK-binding kinase 1-binding protein [K12652]
  NLRX1 (142001635): NLR family member X1 [K12653]
  OTUD5 (142025049): (RefSeq) LOW QUALITY PROTEIN: OTU domain-containing protein 5 [K12655; EC 3.4.19.12]
  ADAR (142003758): (RefSeq) double-stranded RNA-specific adenosine deaminase [K12968; EC 3.5.4.37]
  ZNFX1 (142022004): NFX1-type zinc finger-containing protein 1 [K27391]
